Clusters of the STRING functional association network
Organism: Selaginella moellendorffii
Each line gives the genes, then the name.

SELMODRAFT_268, D8RAK7_SELML, D8RN24_SELML, D8S7Y4_SELML, D8SDU7_SELML, D8STS5_SELML, D8SZI2_SELML, D8TBV8_SELML -> Pentatricopeptide repeat domain
D8QMJ9_SELML, D8QR66_SELML, YLS8-1, D8QT08_SELML, D8QTU0_SELML, D8QUP5_SELML, D8QZA9_SELML, D8QZK5_SELML, LSM4, LSM8, D8R4I3_SELML, D8R512_SELML, D8R544_SELML, D8R7N2_SELML, D8R9F1_SELML, D8RA33_SELML, LSM5, D8RCH4_SELML, D8RDL9_SELML, D8RFX7_SELML, D8RJT6_SELML, D8RK62_SELML, D8RK68_SELML, D8RK72_SELML, D8RPV2_SELML, D8RPX7_SELML, D8RRR0_SELML, D8RVP0_SELML, D8RWA3_SELML, D8RWQ1_SELML, LSM8-2, LSM3, D8S3W0_SELML, D8S8T5_SELML, D8S9E4_SELML, D8SC36_SELML, D8SEG4_SELML, D8SQ43_SELML, D8SVU5_SELML, D8SW82_SELML, D8SWG5_SELML, D8SWN7_SELML, LSM4-2, D8T1F0_SELML, D8T4Y4_SELML, D8T9J5_SELML, D8TAH2_SELML -> Spliceosomal tri-snRNP complex, and Prp31 C-terminal
D8QN33_SELML, D8R0C7_SELML, D8R871_SELML, D8RDQ4_SELML, D8S9K6_SELML, D8SPS1_SELML, D8SUU7_SELML, D8T4D5_SELML -> Mixed, incl. Pentacotripeptide-repeat region of PRORP, and Pentatricopeptide repeat-containing protein At1g15510-like
D8QR66_SELML, YLS8-1, D8QT08_SELML, D8QTU0_SELML, D8QUP5_SELML, D8QZK5_SELML, LSM4, LSM8, D8R4I3_SELML, D8R512_SELML, D8R7N2_SELML, D8R9F1_SELML, D8RA33_SELML, LSM5, D8RCH4_SELML, D8RDL9_SELML, D8RFX7_SELML, D8RK62_SELML, D8RK68_SELML, D8RPV2_SELML, D8RPX7_SELML, D8RRR0_SELML, D8RVP0_SELML, D8RWA3_SELML, D8RWQ1_SELML, LSM8-2, LSM3, D8S3W0_SELML, D8S8T5_SELML, D8S9E4_SELML, D8SC36_SELML, D8SQ43_SELML, D8SVU5_SELML, D8SW82_SELML, D8SWG5_SELML, LSM4-2, D8T1F0_SELML, D8T4Y4_SELML, D8T9J5_SELML, D8TAH2_SELML -> Spliceosomal tri-snRNP complex
D8QMN4_SELML, D8R425_SELML, D8RIU5_SELML, D8RMI7_SELML, D8RPB7_SELML, D8RRE1_SELML, D8RTQ4_SELML, D8S301_SELML, D8S4Z6_SELML, D8S890_SELML, D8SLM0_SELML, D8SNT4_SELML, D8TAL3_SELML -> Pentatricopeptide repeat-containing protein At1g15510-like, and PPR repeat
D8R425_SELML, D8RMI7_SELML, D8RRE1_SELML, D8S301_SELML, D8S4Z6_SELML, D8S890_SELML, D8SNT4_SELML -> Pentatricopeptide repeat-containing protein At1g15510-like, and PPR repeat
D8QR66_SELML, YLS8-1, D8QT08_SELML, D8QTU0_SELML, D8QUP5_SELML, LSM4, LSM8, D8R512_SELML, D8R7N2_SELML, D8R9F1_SELML, D8RA33_SELML, LSM5, D8RCH4_SELML, D8RDL9_SELML, D8RFX7_SELML, D8RPV2_SELML, D8RPX7_SELML, D8RRR0_SELML, D8RVP0_SELML, D8RWQ1_SELML, LSM8-2, LSM3, D8S3W0_SELML, D8S8T5_SELML, D8S9E4_SELML, D8SC36_SELML, D8SQ43_SELML, D8SVU5_SELML, D8SW82_SELML, D8SWG5_SELML, LSM4-2, D8T1F0_SELML, D8T4Y4_SELML, D8T9J5_SELML, D8TAH2_SELML -> Spliceosomal tri-snRNP complex, and Prp31 C-terminal
D8QMN5_SELML, D8QNM8_SELML, D8QQN8_SELML, D8QS53_SELML, D8QSG9_SELML, D8QU19_SELML, D8QV71_SELML, D8QWT9_SELML, D8QXL6_SELML, D8R0Y7_SELML, D8R1R2_SELML, D8R692_SELML, D8R893_SELML, D8R9L7_SELML, D8RA77_SELML, D8REN9_SELML, D8RJ74_SELML, D8RKP4_SELML, D8RLK2_SELML, D8RN30_SELML, D8RQL7_SELML, D8RTS6_SELML, D8RV91_SELML, D8RVH5_SELML, D8RXC4_SELML, D8S084_SELML, D8S0D6_SELML, D8S155_SELML, D8S1Z3_SELML, D8S276_SELML, D8S2T6_SELML, D8S5A9_SELML, D8SCP5_SELML, D8SDX1_SELML, D8SEA5_SELML, D8SF67_SELML, D8SGF9_SELML, D8SGR5_SELML, D8SGS9_SELML, D8SGW4_SELML, D8SH38_SELML, D8SIV8_SELML, D8SJB8_SELML, D8SK38_SELML, D8SK43_SELML, D8SNL6_SELML, D8SZT2_SELML, D8T1W7_SELML, D8T6H1_SELML, D8T6N2_SELML, D8T7L6_SELML, D8T8B8_SELML, D8T8P7_SELML, D8TBM5_SELML, D8TC14_SELML, D8TDB3_SELML, D8TGF3_SELML -> Mixed, incl. Pentacotripeptide-repeat region of PRORP, and Pentacotripeptide-repeat region of PRORP
D8QMN5_SELML, D8QNM8_SELML, D8QQN8_SELML, D8QS53_SELML, D8QSG9_SELML, D8QU19_SELML, D8QV71_SELML, D8QWT9_SELML, D8QXL6_SELML, D8R893_SELML, D8R9L7_SELML, D8RA77_SELML, D8REN9_SELML, D8RJ74_SELML, D8RKP4_SELML, D8RLK2_SELML, D8RN30_SELML, D8RQL7_SELML, D8RTS6_SELML, D8RVH5_SELML, D8S084_SELML, D8S0D6_SELML, D8S155_SELML, D8S1Z3_SELML, D8S276_SELML, D8S2T6_SELML, D8S5A9_SELML, D8SCP5_SELML, D8SDX1_SELML, D8SF67_SELML, D8SGS9_SELML, D8SGW4_SELML, D8SH38_SELML, D8SJB8_SELML, D8SK43_SELML, D8SZT2_SELML, D8T1W7_SELML, D8T6H1_SELML, D8T6N2_SELML, D8T7L6_SELML, D8T8B8_SELML, D8T8P7_SELML, D8TBM5_SELML, D8TC14_SELML, D8TDB3_SELML, D8TGF3_SELML -> Mixed, incl. Pentacotripeptide-repeat region of PRORP, and Pentacotripeptide-repeat region of PRORP
D8QMN5_SELML, D8QNM8_SELML, D8QQN8_SELML, D8QS53_SELML, D8QSG9_SELML, D8QU19_SELML, D8QWT9_SELML, D8QXL6_SELML, D8R893_SELML, D8R9L7_SELML, D8RA77_SELML, D8RJ74_SELML, D8RKP4_SELML, D8RLK2_SELML, D8RN30_SELML, D8RQL7_SELML, D8RTS6_SELML, D8RVH5_SELML, D8S084_SELML, D8S155_SELML, D8S1Z3_SELML, D8S276_SELML, D8S2T6_SELML, D8SCP5_SELML, D8SDX1_SELML, D8SF67_SELML, D8SGS9_SELML, D8SGW4_SELML, D8SJB8_SELML, D8SK43_SELML, D8SZT2_SELML, D8T6H1_SELML, D8T6N2_SELML, D8T8B8_SELML, D8T8P7_SELML, D8TBM5_SELML, D8TC14_SELML, D8TDB3_SELML, D8TGF3_SELML -> Mixed, incl. Pentacotripeptide-repeat region of PRORP, and Pentacotripeptide-repeat region of PRORP
D8QMN5_SELML, D8QQN8_SELML, D8QSG9_SELML, D8QWT9_SELML, D8QXL6_SELML, D8R893_SELML, D8R9L7_SELML, D8RA77_SELML, D8RJ74_SELML, D8RLK2_SELML, D8RN30_SELML, D8RQL7_SELML, D8RVH5_SELML, D8S084_SELML, D8S155_SELML, D8S1Z3_SELML, D8S276_SELML, D8SCP5_SELML, D8SDX1_SELML, D8SGW4_SELML, D8SJB8_SELML, D8T6H1_SELML, D8T6N2_SELML, D8T8B8_SELML, D8TBM5_SELML, D8TC14_SELML, D8TDB3_SELML, D8TGF3_SELML -> Pentacotripeptide-repeat region of PRORP, and Pentacotripeptide-repeat region of PRORP
D8QMN5_SELML, D8QQN8_SELML, D8QSG9_SELML, D8QXL6_SELML, D8R893_SELML, D8RA77_SELML, D8RJ74_SELML, D8RLK2_SELML, D8RQL7_SELML, D8RVH5_SELML, D8S084_SELML, D8S155_SELML, D8S276_SELML, D8SCP5_SELML, D8SDX1_SELML, D8SGW4_SELML, D8T6H1_SELML, D8T6N2_SELML, D8T8B8_SELML, D8TBM5_SELML, D8TDB3_SELML, D8TGF3_SELML -> Pentacotripeptide-repeat region of PRORP, and Pentacotripeptide-repeat region of PRORP
D8QQN8_SELML, D8QSG9_SELML, D8R893_SELML, D8RA77_SELML, D8RJ74_SELML, D8RQL7_SELML, D8S084_SELML, D8SCP5_SELML, D8SGW4_SELML, D8TGF3_SELML -> Pentacotripeptide-repeat region of PRORP, and Pentacotripeptide-repeat region of PRORP
D8QQN8_SELML, D8RA77_SELML, D8RJ74_SELML, D8RQL7_SELML, D8SGW4_SELML -> Pentacotripeptide-repeat region of PRORP, and Pentacotripeptide-repeat region of PRORP
D8QSG9_SELML, D8R893_SELML, D8S084_SELML, D8SCP5_SELML, D8TGF3_SELML -> Pentacotripeptide-repeat region of PRORP, and Pentacotripeptide-repeat region of PRORP
D8QR66_SELML, D8QT08_SELML, LSM4, LSM8, D8R512_SELML, D8R7N2_SELML, D8R9F1_SELML, D8RA33_SELML, LSM5, D8RCH4_SELML, D8RDL9_SELML, D8RFX7_SELML, D8RPV2_SELML, D8RPX7_SELML, D8RVP0_SELML, D8RWQ1_SELML, LSM8-2, LSM3, D8S9E4_SELML, D8SC36_SELML, D8SQ43_SELML, D8SVU5_SELML, D8SW82_SELML, D8SWG5_SELML, LSM4-2, D8T4Y4_SELML, D8TAH2_SELML -> snRNP Sm proteins, and Prp31 C-terminal
D8QXL6_SELML, D8RVH5_SELML, D8SDX1_SELML, D8T6H1_SELML, D8T6N2_SELML, D8TBM5_SELML, D8TDB3_SELML -> Mixed, incl. Pentatricopeptide repeat-containing protein PPR5-like, and RNA stabilization
D8QR66_SELML, LSM4, LSM8, D8R512_SELML, D8R9F1_SELML, D8RA33_SELML, LSM5, D8RCH4_SELML, D8RDL9_SELML, D8RFX7_SELML, D8RPV2_SELML, D8RPX7_SELML, D8RVP0_SELML, D8RWQ1_SELML, LSM8-2, LSM3, D8S9E4_SELML, D8SC36_SELML, D8SVU5_SELML, LSM4-2, D8T4Y4_SELML, D8TAH2_SELML -> snRNP Sm proteins, and Prp31 C-terminal
D8QNM8_SELML, D8QS53_SELML, D8QU19_SELML, D8RKP4_SELML, D8RTS6_SELML, D8S2T6_SELML, D8SF67_SELML, D8SGS9_SELML, D8SK43_SELML, D8SZT2_SELML, D8T8P7_SELML -> Mixed, incl. RNA stabilization, and PPR repeat
D8QU19_SELML, D8RKP4_SELML, D8SGS9_SELML, D8SK43_SELML, D8SZT2_SELML, D8T8P7_SELML -> PPR repeat family , and PPR repeat
D8QNM8_SELML, D8QS53_SELML, D8RTS6_SELML, D8S2T6_SELML, D8SF67_SELML -> RNA stabilization, and PPR repeat
D8QV71_SELML, D8REN9_SELML, D8SH38_SELML, D8T1W7_SELML, D8T7L6_SELML -> Mixed, incl. Pentacotripeptide-repeat region of PRORP, and Pentatricopeptide repeat-containing protein At1g15510-like
D8QR66_SELML, LSM4, LSM8, D8R512_SELML, D8RA33_SELML, LSM5, D8RDL9_SELML, D8RFX7_SELML, D8RPV2_SELML, D8RPX7_SELML, D8RVP0_SELML, LSM8-2, LSM3, D8S9E4_SELML, D8SC36_SELML, D8SVU5_SELML, LSM4-2 -> snRNP Sm proteins
D8R0Y7_SELML, D8R1R2_SELML, D8R692_SELML, D8RV91_SELML, D8RXC4_SELML, D8SEA5_SELML, D8SGF9_SELML, D8SGR5_SELML, D8SIV8_SELML, D8SK38_SELML, D8SNL6_SELML -> Mixed, incl. Tetratricopeptide TPR-4, and Pentacotripeptide-repeat region of PRORP
D8R692_SELML, D8RV91_SELML, D8RXC4_SELML, D8SGF9_SELML, D8SIV8_SELML -> Tetratricopeptide TPR-4, and PPR repeat family
D8R512_SELML, D8RPV2_SELML, D8RPX7_SELML, LSM8-2, LSM3, D8S9E4_SELML, D8SC36_SELML, LSM4-2 -> Spliceosome
D8QYP7_SELML, D8QYP8_SELML, D8RYP8_SELML, D8SE50_SELML, D8SSN7_SELML, D8SZB5_SELML, D8TBX0_SELML -> Mixed, incl. Pentacotripeptide-repeat region of PRORP, and PPR repeat
D8R1R1_SELML, D8R3Z4_SELML, D8RJN5_SELML, D8RJR2_SELML, D8RSJ9_SELML, D8T8Q5_SELML -> Pentacotripeptide-repeat region of PRORP, and PPR repeat
D8RCX4_SELML, D8RFB3_SELML, D8RJ38_SELML, D8RWZ4_SELML, D8S9K4_SELML, D8SAK8_SELML -> Mixed, incl. Tetratricopeptide repeat, and RNA stabilization
D8QSQ6_SELML, D8QW16_SELML, D8R8Y8_SELML, D8RTN9_SELML, D8S4G2_SELML -> PPR repeat, and PPR repeat family
D8RXT7_SELML, D8S9C3_SELML, D8SLY0_SELML, D8SSA7_SELML, D8TCP3_SELML -> Mixed, incl. Smr domain, and Pentacotripeptide-repeat region of PRORP
D8QN58_SELML, D8QX66_SELML, D8R1Q7_SELML, D8R4G2_SELML, D8R947_SELML, D8RIM8_SELML, D8RJZ9_SELML, D8RLD9_SELML, D8S3B8_SELML, D8T9V0_SELML -> Mixed, incl. Pentacotripeptide-repeat region of PRORP, and PPR repeat
D8QX66_SELML, D8R1Q7_SELML, D8R4G2_SELML, D8RIM8_SELML, D8S3B8_SELML -> Pentacotripeptide-repeat region of PRORP, and PPR repeat
D8QN58_SELML, D8R947_SELML, D8RJZ9_SELML, D8RLD9_SELML, D8T9V0_SELML -> Mixed, incl. PPR repeat
D8QQ44_SELML, D8QSJ0_SELML, D8RNX2_SELML, D8S1Z1_SELML, D8SXD6_SELML -> Mixed, incl. Pentacotripeptide-repeat region of PRORP, and E motif
D8RD65_SELML, D8RKF4_SELML, D8RLG3_SELML, D8RRG5_SELML, D8S872_SELML, D8T3Y3_SELML -> Mixed, incl. mRNA stabilization, and Group II intron splicing
D8QVV6_SELML, D8R1R7_SELML, D8R2T2_SELML, D8R5E0_SELML, D8TDW2_SELML -> Pentacotripeptide-repeat region of PRORP, and Pentatricopeptide repeat-containing protein At1g15510-like
D8QS50_SELML, D8RFU1_SELML, D8SRK2_SELML, D8SVD5_SELML, D8T6C6_SELML -> Mixed, incl. PPR repeat
D8QS06_SELML, D8RGU0_SELML, D8RZL8_SELML, D8T2R4_SELML, D8TGE9_SELML -> Mixed, incl. DDE transposase sub-family, and Pentacotripeptide-repeat region of PRORP
D8RDD2_SELML, D8RSC5_SELML, D8S7Z9_SELML, D8STX8_SELML, D8SWD3_SELML -> Mixed, incl. PPR repeat
